Purine nucleoside salvage in Jannaschia faecimaris

Class: Purine metabolism. Proteins placed by automatic annotation (unreviewed entries).

Other members. Genes: SAMN05444004_11446 (A0A1H3SY93)
